MapMan bin: RNA processing > RNA modification > mRNA polyadenylation > Cleavage and Polyadenylation Specificity Factor (CPSF) complex
Species: Zea mays
Database: MapMan bin assignment (MapMan store resource 537)
Identifier: 16.2.2.2
Parent bin: RNA processing > RNA modification > mRNA polyadenylation
Child terms with annotated genes: RNA processing > RNA modification > mRNA polyadenylation > Cleavage and Polyadenylation Specificity Factor (CPSF) complex > component CPSF160/Yhh1 (1); RNA processing > RNA modification > mRNA polyadenylation > Cleavage and Polyadenylation Specificity Factor (CPSF) complex > phosphatase component Ssu72 (1); RNA processing > RNA modification > mRNA polyadenylation > Cleavage and Polyadenylation Specificity Factor (CPSF) complex > component CPSF100/Ydh1 (1); RNA processing > RNA modification > mRNA polyadenylation > Cleavage and Polyadenylation Specificity Factor (CPSF) complex > nuclease component CPSF73-I (2); RNA processing > RNA modification > mRNA polyadenylation > Cleavage and Polyadenylation Specificity Factor (CPSF) complex > nuclease component CPSF73-II (1); RNA processing > RNA modification > mRNA polyadenylation > Cleavage and Polyadenylation Specificity Factor (CPSF) complex > component CPSF30/Yth1 (4); RNA processing > RNA modification > mRNA polyadenylation > Cleavage and Polyadenylation Specificity Factor (CPSF) complex > component Fip1 (2); RNA processing > RNA modification > mRNA polyadenylation > Cleavage and Polyadenylation Specificity Factor (CPSF) complex > component Pfs2/FY (1); RNA processing > RNA modification > mRNA polyadenylation > Cleavage and Polyadenylation Specificity Factor (CPSF) complex > ubiquitin ligase component PQT3/MPE1 (1); RNA processing > RNA modification > mRNA polyadenylation > Cleavage and Polyadenylation Specificity Factor (CPSF) complex > component Symplekin/Pta1 (2)

RNA processing > RNA modification > mRNA polyadenylation > Cleavage and Polyadenylation Specificity Factor (CPSF) complex > component CPSF160/Yhh1 (1):
LOC103648775

RNA processing > RNA modification > mRNA polyadenylation > Cleavage and Polyadenylation Specificity Factor (CPSF) complex > phosphatase component Ssu72 (1):
- LOC100273452 (uncharacterized LOC100273452)

RNA processing > RNA modification > mRNA polyadenylation > Cleavage and Polyadenylation Specificity Factor (CPSF) complex > component CPSF100/Ydh1 (1):
IDP798

RNA processing > RNA modification > mRNA polyadenylation > Cleavage and Polyadenylation Specificity Factor (CPSF) complex > nuclease component CPSF73-I (2):
LOC100279987, LOC100285156

RNA processing > RNA modification > mRNA polyadenylation > Cleavage and Polyadenylation Specificity Factor (CPSF) complex > nuclease component CPSF73-II (1):
LOC103651494

RNA processing > RNA modification > mRNA polyadenylation > Cleavage and Polyadenylation Specificity Factor (CPSF) complex > component CPSF30/Yth1 (4):
LOC103626282, LOC103629640, Zm00001d014379, Zm00001d036595

RNA processing > RNA modification > mRNA polyadenylation > Cleavage and Polyadenylation Specificity Factor (CPSF) complex > component Fip1 (2):
- LOC103645590 (FIP1[V]-like protein)
- LOC103625923 (FIP1[V]-like protein)

RNA processing > RNA modification > mRNA polyadenylation > Cleavage and Polyadenylation Specificity Factor (CPSF) complex > component Pfs2/FY (1):
LOC100381986

RNA processing > RNA modification > mRNA polyadenylation > Cleavage and Polyadenylation Specificity Factor (CPSF) complex > ubiquitin ligase component PQT3/MPE1 (1):
- LOC103643542 (E3 ubiquitin ligase PQT3-like)

RNA processing > RNA modification > mRNA polyadenylation > Cleavage and Polyadenylation Specificity Factor (CPSF) complex > component Symplekin/Pta1 (2):
LOC103633605 LOC103651305
